A KEGG organism pathway
Organism: Methanospirillum stamsii (Prokaryotes > Archaea > Methanobacteriota > Methanospirillum)
Projected from a reference pathway through KEGG orthologs, so not all of it need apply to this organism.
Only part of this genome's gene assignments is listed here.

[Reactions]
- Succinate <=> Succinyl-CoA. ATP + Succinate + CoA <=> ADP + Orthophosphate + Succinyl-CoA (R00405, EC 6.2.1.5). Catalysed by succinyl-CoA synthetase alpha subunit: sucD (ACKUB1_10565).

The pathway described above: Propanoate metabolism - Methanospirillum stamsii
KEGG pathway mstm00640
Class: Metabolism > Carbohydrate metabolism
